IMP biosynthesis via de novo pathway in Streptomyces hainanensis

Class: Purine metabolism. Proteins placed by automatic annotation (unreviewed entries).

Sub-pathway: IMP from 5-formamido-1-(5-phospho-D-ribosyl)imidazole-4-carboxamide
Step 1 of 1: IMP cyclohydrolase (EC 3.5.4.10); phosphoribosylaminoimidazolecarboxamide formyltransferase (EC 2.1.2.3). Genes: purH (E1283_07085, A0A4R4TLU5)
  IMP + H2O = 5-formamido-1-(5-phospho-D-ribosyl)imidazole-4-carboxamide [RHEA:18445]
  (6R)-10-formyltetrahydrofolate + 5-amino-1-(5-phospho-beta-D-ribosyl)imidazole-4-carboxamide = 5-formamido-1-(5-phospho-D-ribosyl)imidazole-4-carboxamide + (6S)-5,6,7,8-tetrahydrofolate [RHEA:22192]

Sub-pathway: N(1)-(5-phospho-D-ribosyl)glycinamide from 5-phospho-alpha-D-ribose 1-diphosphate
Step 1 of 2: amidophosphoribosyltransferase (EC 2.4.2.14). Genes: purF (E1283_20455, A0A4R4T7H6)
  5-phospho-beta-D-ribosylamine + L-glutamate + diphosphate = 5-phospho-alpha-D-ribose 1-diphosphate + L-glutamine + H2O [RHEA:14905]
Step 2 of 2: phosphoribosylamine--glycine ligase (EC 6.3.4.13). Genes: purD (E1283_24880, A0A4R4T0T2)
  5-phospho-beta-D-ribosylamine + glycine + ATP = N(1)-(5-phospho-beta-D-ribosyl)glycinamide + ADP + phosphate + H(+) [RHEA:17453]

Sub-pathway: N(2)-formyl-N(1)-(5-phospho-D-ribosyl)glycinamide from N(1)-(5-phospho-D-ribosyl)glycinamide (10-formyl THF route)
Step 1 of 1: phosphoribosylglycinamide formyltransferase 1 (EC 2.1.2.2). Genes: purN (E1283_07090, A0A4R4TIR3)
  N(1)-(5-phospho-beta-D-ribosyl)glycinamide + (6R)-10-formyltetrahydrofolate = N(2)-formyl-N(1)-(5-phospho-beta-D-ribosyl)glycinamide + (6S)-5,6,7,8-tetrahydrofolate + H(+) [RHEA:15053]

Sub-pathway: 5-amino-1-(5-phospho-D-ribosyl)imidazole from N(2)-formyl-N(1)-(5-phospho-D-ribosyl)glycinamide
Step 1 of 2: phosphoribosylformylglycinamidine synthase (EC 6.3.5.3). Genes: purS (E1283_20310, A0A4R4TAF7), purL (E1283_20300, A0A4R4TBS7)
  N(2)-formyl-N(1)-(5-phospho-beta-D-ribosyl)glycinamide + L-glutamine + ATP + H2O = 2-formamido-N(1)-(5-O-phospho-beta-D-ribosyl)acetamidine + L-glutamate + ADP + phosphate + H(+) [RHEA:17129]
Step 1 of 2: phosphoribosylformylglycinamidine synthase (EC 6.3.5.3); glutaminase (EC 3.5.1.2). Genes: purQ (E1283_20305, A0A4V2Y2J9)
  N(2)-formyl-N(1)-(5-phospho-beta-D-ribosyl)glycinamide + L-glutamine + ATP + H2O = 2-formamido-N(1)-(5-O-phospho-beta-D-ribosyl)acetamidine + L-glutamate + ADP + phosphate + H(+) [RHEA:17129]
  L-glutamine + H2O = L-glutamate + NH4(+) [RHEA:15889]
Step 2 of 2: phosphoribosylformylglycinamidine cyclo-ligase (EC 6.3.3.1). Genes: purM (E1283_20460, A0A4R4T714)
  2-formamido-N(1)-(5-O-phospho-beta-D-ribosyl)acetamidine + ATP = 5-amino-1-(5-phospho-beta-D-ribosyl)imidazole + ADP + phosphate + H(+) [RHEA:23032]

Sub-pathway: 5-amino-1-(5-phospho-D-ribosyl)imidazole-4-carboxylate from 5-amino-1-(5-phospho-D-ribosyl)imidazole (N5-CAIR route)
Step 1 of 2: 5-(carboxyamino)imidazole ribonucleotide synthase (EC 6.3.4.18). Genes: purK (E1283_21525, A0A4R4T970)
  5-amino-1-(5-phospho-beta-D-ribosyl)imidazole + hydrogencarbonate + ATP = 5-carboxyamino-1-(5-phospho-D-ribosyl)imidazole + ADP + phosphate + 2 H(+) [RHEA:19317]
Step 2 of 2: 5-(carboxyamino)imidazole ribonucleotide mutase (EC 5.4.99.18). Genes: purE (E1283_21520, A0A4R4T960)
  5-carboxyamino-1-(5-phospho-D-ribosyl)imidazole + H(+) = 5-amino-1-(5-phospho-D-ribosyl)imidazole-4-carboxylate [RHEA:13193]

Sub-pathway: 5-amino-1-(5-phospho-D-ribosyl)imidazole-4-carboxamide from 5-amino-1-(5-phospho-D-ribosyl)imidazole-4-carboxylate
Step 1 of 2: phosphoribosylaminoimidazolesuccinocarboxamide synthase (EC 6.3.2.6). Genes: purC (E1283_24895, A0A4R4T6U1)
  5-amino-1-(5-phospho-D-ribosyl)imidazole-4-carboxylate + L-aspartate + ATP = (2S)-2-[5-amino-1-(5-phospho-beta-D-ribosyl)imidazole-4-carboxamido]succinate + ADP + phosphate + 2 H(+) [RHEA:22628]
Step 2 of 2: adenylosuccinate lyase (EC 4.3.2.2). Genes: E1283_33810 (A0A4R4SGQ0)
  N(6)-(1,2-dicarboxyethyl)-AMP = fumarate + AMP [RHEA:16853]
  (2S)-2-[5-amino-1-(5-phospho-beta-D-ribosyl)imidazole-4-carboxamido]succinate = 5-amino-1-(5-phospho-beta-D-ribosyl)imidazole-4-carboxamide + fumarate [RHEA:23920]

Sub-pathway: formate from 10-formyl-5,6,7,8-tetrahydrofolate
Step 1 of 1: formyltetrahydrofolate deformylase (EC 3.5.1.10). Genes: purU (E1283_33625, A0A4R4SM82)
  (6R)-10-formyltetrahydrofolate + H2O = (6S)-5,6,7,8-tetrahydrofolate + formate + H(+) [RHEA:19833]
